Organism: Cellulomonas xylanilytica. Proteins placed by automatic annotation (unreviewed entries).

Sub-pathway: D-glyceraldehyde 3-phosphate and beta-D-fructose 6-phosphate from D-ribose 5-phosphate and D-xylulose 5-phosphate (non-oxidative stage)
Step 2 of 3: transaldolase (EC 2.2.1.2). Genes: talA (CXY01_14680, A0A510V270)
  D-sedoheptulose 7-phosphate + D-glyceraldehyde 3-phosphate = D-erythrose 4-phosphate + beta-D-fructose 6-phosphate [RHEA:17053]

Sub-pathway: D-ribulose 5-phosphate from D-glucose 6-phosphate (oxidative stage)
Step 1 of 3: glucose-6-phosphate dehydrogenase (NADP(+)) (EC 1.1.1.49); glucose-6-phosphate dehydrogenase [NAD(P)(+)] (EC 1.1.1.363). Genes: zwf (CXY01_14690, A0A510V256), zwf (CXY01_34710, A0A510VAE2)
  D-glucose 6-phosphate + NADP(+) = 6-phospho-D-glucono-1,5-lactone + NADPH + H(+) [RHEA:15841]
Step 2 of 3: 6-phosphogluconolactonase (EC 3.1.1.31). Genes: CXY01_14710 (A0A510V4W2)
  6-phospho-D-glucono-1,5-lactone + H2O = 6-phospho-D-gluconate + H(+) [RHEA:12556]
Step 3 of 3: phosphogluconate dehydrogenase (NADP(+)-dependent, decarboxylating) (EC 1.1.1.44). Genes: CXY01_02920 (A0A510UYM0)
  6-phospho-D-gluconate + NADP(+) = D-ribulose 5-phosphate + CO2 + NADPH [RHEA:10116]

Pathway: pentose phosphate pathway (carbohydrate degradation) in Cellulomonas xylanilytica.
